One subsystem of Gut microbiome atlas model msp_1189, a genome-scale metabolic model of unclassified Clostridiales 2 (metagenomic species pangenome msp_1189): 6 reactions.
The model file names no subsystems; reactions are grouped by the subsystem or pathway that their identifiers have in BiGG, VMH, KEGG or MetaCyc, so a group may be only a fragment of its pathway.

1. 5'-deoxy-5-fluorocytidine aminohydrolase, EC 3.5.4.5
   NH3 + Doxifluridine -> H2O + H+ + 5'-Deoxy-5-fluorocytidine  (cytosol)

2. 5-fluorouridine:phosphate alpha-D-ribosyltransferase, EC 2.4.2.3
   Ribose 1-phosphate + 5-FU <-> Phosphate + H+ + 5-Fluorouridine  (cytosol)

3. ATP:5-fluorouridine 5'-phosphotransferase, EC 2.7.1.48
   ATP + 5-Fluorouridine <-> ADP + 5-Fluorouridine monophosphate  (cytosol)

4. 5-fluorouridine monophosphate:diphosphate, EC 2.4.2.10
   PRPP + 5-FU -> PPi + 5-Fluorouridine monophosphate  (cytosol)

5. ATP:5-fluorodeoxyuridine 5'-phosphotransferase, EC 2.7.1.21
   ATP + Floxuridine -> ADP + 5-Fluorodeoxyuridine monophosphate  (cytosol)

6. 6-thioinosine 5'-monophosphate:NAD+ oxidoreductase, EC 1.1.1.205
   H2O + NAD + 6-Thioinosine 5'-monophosphate <-> NADH + H+ + 6-Thioxanthine 5'-monophosphate  (cytosol)

Subsystem: Drug metabolism - other enzymes